Chromatin organisation > post-translational histone modification > PRC1 bifunctional histone ubiquitination and methylation reader complex
Arabidopsis thaliana, MapMan bin assignment (MapMan store resource 532)

Identifier: 12.3.4
Parent bin: Chromatin organisation > post-translational histone modification
Child terms with annotated genes: Chromatin organisation > post-translational histone modification > PRC1 bifunctional histone ubiquitination and methylation reader complex > core components (8); Chromatin organisation > post-translational histone modification > PRC1 bifunctional histone ubiquitination and methylation reader complex > associated factors (16)

Chromatin organisation > post-translational histone modification > PRC1 bifunctional histone ubiquitination and methylation reader complex > core components (8):
AT3G23060, AT3G42660, AT4G08455, DRIP1, DRIP2, RING1A, RING1B, TFL2

Chromatin organisation > post-translational histone modification > PRC1 bifunctional histone ubiquitination and methylation reader complex > associated factors (16):
AL1, AL2, AL3, AL4, AL5, AL6, AL7, AT4G04260, EBS, EMF1, HSI2, HSL1, RTV1, SHL1, VAL3, VRN1
